Acarbose and validamycin biosynthesis - Streptomyces angustmyceticus
KEGG pathway sanu00525
Organism: Streptomyces angustmyceticus (Prokaryotes > Bacteria > Actinomycetota > Streptomyces)
The steps and any description are KEGG's general ones. This genome's genes are matched to them by orthology.
Class: Metabolism > Biosynthesis of other secondary metabolites

## Reactions
Acarbose => Acarbose 7IV-phosphate. ATP + Acarbose <=> ADP + Acarbose 7IV-phosphate (R11184, EC 2.7.1.187). Catalysed by acarbose 7IV-phosphotransferase: K7396_06165.
D-Glucose 1-phosphate => dTDP-glucose. dTTP + D-Glucose 1-phosphate <=> Diphosphate + dTDP-glucose (R02328, EC 2.7.7.24). Catalysed by glucose-1-phosphate thymidylyltransferase: K7396_33550, K7396_04390.
dTDP-glucose => dTDP-4-oxo-6-deoxy-D-glucose. dTDP-glucose <=> dTDP-4-oxo-6-deoxy-D-glucose + H2O (R06513, EC 4.2.1.46). Catalysed by dTDP-glucose 4,6-dehydratase: rfbB (K7396_33555), rfbB (K7396_04580).
